XMP biosynthesis via de novo pathway in Acinetobacter beijerinckii CIP 110307

Class: Purine metabolism. Proteins placed by automatic annotation (unreviewed entries).

Sub-pathway: XMP from IMP
Step 1 of 1: IMP dehydrogenase (EC 1.1.1.205). Genes: guaB (F933_01636, N9E9Q4)
  IMP + NAD(+) + H2O = XMP + NADH + H(+) [RHEA:11708]
